A KEGG organism pathway
Organism: Ralstonia wenshanensis (Prokaryotes > Bacteria > Betaproteobacteria > Ralstonia)
Projected from a reference pathway through KEGG orthologs, so not all of it need apply to this organism.
Only part of this genome's gene assignments is listed here.

Genes
  rplA (KOL96_22040): large subunit ribosomal protein L1 [K02863]
  rplJ (KOL96_22035): large subunit ribosomal protein L10 [K02864]
  rplK (KOL96_22045): large subunit ribosomal protein L11 [K02867]
  rplN (KOL96_21890): large subunit ribosomal protein L14 [K02874]
  rplO (KOL96_21845): large subunit ribosomal protein L15 [K02876]
  rplP (KOL96_21905): large subunit ribosomal protein L16 [K02878]
  rplQ (KOL96_21805): large subunit ribosomal protein L17 [K02879]
  rplR (KOL96_21860): large subunit ribosomal protein L18 [K02881]
  rplB (KOL96_21925): large subunit ribosomal protein L2 [K02886]
  rplT (KOL96_16110): large subunit ribosomal protein L20 [K02887]
  rplU (KOL96_20925): large subunit ribosomal protein L21 [K02888]
  rplV (KOL96_21915): large subunit ribosomal protein L22 [K02890]
  rplW (KOL96_21930): large subunit ribosomal protein L23 [K02892]
  rplX (KOL96_21885): large subunit ribosomal protein L24 [K02895]
  KOL96_09425: 50S ribosomal protein L25/general stress protein Ctc [K02897]
  rpmA (KOL96_20920): large subunit ribosomal protein L27 [K02899]
  rpmB (KOL96_19340): large subunit ribosomal protein L28 [K02902]
  rpmC (KOL96_21900): large subunit ribosomal protein L29 [K02904]
  rplC (KOL96_21940): large subunit ribosomal protein L3 [K02906]
  rpmD (KOL96_21850): large subunit ribosomal protein L30 [K02907]
  KOL96_13185: type B 50S ribosomal protein L31 [K02909]
  rpmF (KOL96_12600): large subunit ribosomal protein L32 [K02911]
  rpmG (KOL96_19345): large subunit ribosomal protein L33 [K02913]
  rpmH (KOL96_24515): large subunit ribosomal protein L34 [K02914]
  rpmI (KOL96_16115): large subunit ribosomal protein L35 [K02916]
  rpmJ (KOL96_21830): large subunit ribosomal protein L36 [K02919]
  rplD (KOL96_21935): large subunit ribosomal protein L4 [K02926]
  rplE (KOL96_21880): large subunit ribosomal protein L5 [K02931]
  rplL (KOL96_22030): large subunit ribosomal protein L7/L12 [K02935]
  rplI (KOL96_14095): large subunit ribosomal protein L9 [K02939]
  rpsA (KOL96_11940): small subunit ribosomal protein S1 [K02945]
  rpsK (KOL96_21820): small subunit ribosomal protein S11 [K02948]
  rpsL (KOL96_21965): small subunit ribosomal protein S12 [K02950]
  rpsM (KOL96_21825): small subunit ribosomal protein S13 [K02952]
  rpsN (KOL96_21875): small subunit ribosomal protein S14 [K02954]
  rpsO (KOL96_17390): small subunit ribosomal protein S15 [K02956]
  rpsP (KOL96_12065): small subunit ribosomal protein S16 [K02959]
  rpsQ (KOL96_21895): small subunit ribosomal protein S17 [K02961]
  rpsR (KOL96_14090): small subunit ribosomal protein S18 [K02963]
  rpsS (KOL96_21920): small subunit ribosomal protein S19 [K02965]
  rpsB (KOL96_14575): small subunit ribosomal protein S2 [K02967]
  rpsT (KOL96_19880): small subunit ribosomal protein S20 [K02968]
  rpsU (KOL96_24470): small subunit ribosomal protein S21 [K02970]
  rpsC (KOL96_21910): small subunit ribosomal protein S3 [K02982]
  rpsD (KOL96_21815): small subunit ribosomal protein S4 [K02986]
  rpsE (KOL96_21855): small subunit ribosomal protein S5 [K02988]
  rpsF (KOL96_14080): small subunit ribosomal protein S6 [K02990]
  rpsG (KOL96_21960): small subunit ribosomal protein S7 [K02992]
  rpsH (KOL96_21870): small subunit ribosomal protein S8 [K02994]
  rpsI (KOL96_09915): small subunit ribosomal protein S9 [K02996]

Name of this pathway: Ribosome - Ralstonia wenshanensis
KEGG pathway rwe03010
Class: Genetic Information Processing > Translation
